Organism: Aspergillus sclerotialis. Proteins placed by automatic annotation (unreviewed entries).

Other members. Genes: PHISCL_09430 (A0A3A2Z7R3)

Pathway: purine nucleoside salvage (purine metabolism) in Aspergillus sclerotialis.
